A KEGG organism pathway
Organism: Chlorobium phaeovibrioides (Prokaryotes > Bacteria > Chlorobiota > Chlorobium)
Genes are placed on KEGG's reference pathway by orthology. The organism may not use every step.

## Reaction sequence 1
1. GTP => Formamidopyrimidine nucleoside triphosphate. GTP + H2O <=> Formamidopyrimidine nucleoside triphosphate (R00428, EC 3.5.4.16). Catalysed by GTP cyclohydrolase IA: Cvib_1082.
2. Formamidopyrimidine nucleoside triphosphate => 2,5-Diaminopyrimidine nucleoside triphosphate. Formamidopyrimidine nucleoside triphosphate + H2O <=> 2,5-Diaminopyrimidine nucleoside triphosphate + Formate (R05046, EC 3.5.4.16). Catalysed by GTP cyclohydrolase IA: Cvib_1082.
3. 2,5-Diaminopyrimidine nucleoside triphosphate <=> 2,5-Diamino-6-(5'-triphosphoryl-3',4'-trihydroxy-2'-oxopentyl)-amino-4-oxopyrimidine (R05048, EC 3.5.4.16). Catalysed by GTP cyclohydrolase IA: Cvib_1082.
4. 2,5-Diamino-6-(5'-triphosphoryl-3',4'-trihydroxy-2'-oxopentyl)-amino-4-oxopyrimidine => 7,8-Dihydroneopterin 3'-triphosphate. 7,8-Dihydroneopterin 3'-triphosphate + H2O <=> 2,5-Diamino-6-(5'-triphosphoryl-3',4'-trihydroxy-2'-oxopentyl)-amino-4-oxopyrimidine (R04639, EC 3.5.4.16). Catalysed by GTP cyclohydrolase IA: Cvib_1082.
5. 7,8-Dihydroneopterin 3'-triphosphate => 6-Carboxy-5,6,7,8-tetrahydropterin. 7,8-Dihydroneopterin 3'-triphosphate + H2O <=> 6-Carboxy-5,6,7,8-tetrahydropterin + Acetaldehyde + Triphosphate (R09959, EC 4.1.2.50). Catalysed by 6-pyruvoyltetrahydropterin/6-carboxytetrahydropterin synthase: Cvib_1081, Cvib_1256.
6. 6-Carboxy-5,6,7,8-tetrahydropterin => 7-Carboxy-7-carbaguanine. 6-Carboxy-5,6,7,8-tetrahydropterin <=> 7-Carboxy-7-carbaguanine + Ammonia (R10002, EC 4.3.99.3). Catalysed by 7-carboxy-7-deazaguanine synthase: Cvib_0481.
7. 7-Carboxy-7-carbaguanine => 7-Cyano-7-carbaguanine. 2 ATP + Ammonia + 7-Carboxy-7-carbaguanine <=> 2 AMP + 2 Diphosphate + 7-Cyano-7-carbaguanine (R09978, EC 6.3.4.20). Catalysed by 7-cyano-7-deazaguanine synthase: Cvib_0587.
8. 7-Cyano-7-carbaguanine => 7-Aminomethyl-7-carbaguanine. 7-Aminomethyl-7-carbaguanine + 2 NADP+ <=> 7-Cyano-7-carbaguanine + 2 NADPH + 2 H+ (R07605, EC 1.7.1.13). Catalysed by 7-cyano-7-deazaguanine reductase: Cvib_1417.

## Reaction sequence 2
1. GTP => Formamidopyrimidine nucleoside triphosphate. Reaction R00428 (Cvib_1082), as in step 1 of reaction sequence 1.
2. Formamidopyrimidine nucleoside triphosphate => 2,5-Diaminopyrimidine nucleoside triphosphate. Reaction R05046 (Cvib_1082), as in step 2 of reaction sequence 1.
3. 2,5-Diaminopyrimidine nucleoside triphosphate => 2,5-Diamino-6-(5'-triphosphoryl-3',4'-trihydroxy-2'-oxopentyl)-amino-4-oxopyrimidine. Reaction R05048 (Cvib_1082), as in step 3 of reaction sequence 1.
4. 2,5-Diamino-6-(5'-triphosphoryl-3',4'-trihydroxy-2'-oxopentyl)-amino-4-oxopyrimidine => 7,8-Dihydroneopterin 3'-triphosphate. Reaction R04639 (Cvib_1082), as in step 4 of reaction sequence 1.
5. 7,8-Dihydroneopterin 3'-triphosphate => 6-Pyruvoyltetrahydropterin. 7,8-Dihydroneopterin 3'-triphosphate <=> 6-Pyruvoyltetrahydropterin + Triphosphate (R04286, EC 4.2.3.12). Catalysed by 6-pyruvoyltetrahydropterin/6-carboxytetrahydropterin synthase: Cvib_1081, Cvib_1256.
6. 6-Pyruvoyltetrahydropterin => L-threo-Tetrahydrobiopterin. L-threo-Tetrahydrobiopterin + 2 NADP+ <=> 6-Pyruvoyltetrahydropterin + 2 NADPH + 2 H+ (R09990, EC 1.1.1.325). Catalysed by sepiapterin reductase: Cvib_1180.

## Reaction sequence 3 (genes listed for only part of it)
1. GTP => Formamidopyrimidine nucleoside triphosphate. Reaction R00428 (Cvib_1082), as in step 1 of reaction sequence 1.
2. Formamidopyrimidine nucleoside triphosphate => 2,5-Diaminopyrimidine nucleoside triphosphate. Reaction R05046 (Cvib_1082), as in step 2 of reaction sequence 1.
3. 2,5-Diaminopyrimidine nucleoside triphosphate => 2,5-Diamino-6-(5'-triphosphoryl-3',4'-trihydroxy-2'-oxopentyl)-amino-4-oxopyrimidine. Reaction R05048 (Cvib_1082), as in step 3 of reaction sequence 1.
4. 2,5-Diamino-6-(5'-triphosphoryl-3',4'-trihydroxy-2'-oxopentyl)-amino-4-oxopyrimidine => 7,8-Dihydroneopterin 3'-triphosphate. Reaction R04639 (Cvib_1082), as in step 4 of reaction sequence 1.
5. 7,8-Dihydroneopterin 3'-triphosphate => Dihydroneopterin phosphate. Reaction R04638. No gene is listed for this step.
6. Dihydroneopterin phosphate => 7,8-Dihydroneopterin. Reaction R04621. No gene is listed for this step.
- Alternative to steps 5-6: 7,8-Dihydroneopterin 3'-triphosphate => 7,8-Dihydroneopterin. 7,8-Dihydroneopterin 3'-triphosphate + 3 H2O <=> 7,8-Dihydroneopterin + 3 Orthophosphate (R04620, EC 3.1.3.1). Catalysed by alkaline phosphatase: Cvib_1725.
7. 7,8-Dihydroneopterin => 6-(Hydroxymethyl)-7,8-dihydropterin. 7,8-Dihydroneopterin <=> Glycolaldehyde + 6-(Hydroxymethyl)-7,8-dihydropterin (R03504, EC 4.1.2.25). Catalysed by 7,8-dihydroneopterin aldolase/epimerase/oxygenase: Cvib_0334.
8. 6-(Hydroxymethyl)-7,8-dihydropterin => 6-Hydroxymethyl-7,8-dihydropterin diphosphate. ATP + 6-(Hydroxymethyl)-7,8-dihydropterin <=> AMP + 6-Hydroxymethyl-7,8-dihydropterin diphosphate (R03503, EC 2.7.6.3). Catalysed by 2-amino-4-hydroxy-6-hydroxymethyldihydropteridine diphosphokinase: Cvib_0333.
9. From the product of step 7: 6-(Hydroxymethyl)-7,8-dihydropterin => Dihydropteroate. 6-(Hydroxymethyl)-7,8-dihydropterin + 4-Aminobenzoate <=> Dihydropteroate + H2O (R03066, EC 2.5.1.15). Catalysed by dihydropteroate synthase: Cvib_1461.
10. From the product of step 8: 6-Hydroxymethyl-7,8-dihydropterin diphosphate => Dihydropteroate. 6-Hydroxymethyl-7,8-dihydropterin diphosphate + 4-Aminobenzoate <=> Diphosphate + Dihydropteroate (R03067, EC 2.5.1.15). Catalysed by dihydropteroate synthase: Cvib_1461.
11. Dihydropteroate => Dihydrofolate. ATP + Dihydropteroate + L-Glutamate <=> ADP + Orthophosphate + Dihydrofolate (R02237, EC 6.3.2.12, 6.3.2.17). Catalysed by dihydrofolate synthase / folylpolyglutamate synthase: Cvib_1538.
12. Dihydrofolate <=> Tetrahydrofolate. Reaction R00936 or R00939. No gene is listed for this step.

## Further reactions
- GTP => 2,5-Diamino-6-(5-phospho-D-ribosylamino)pyrimidin-4(3H)-one. GTP + 4 H2O <=> Formate + 2,5-Diamino-6-(5-phospho-D-ribosylamino)pyrimidin-4(3H)-one + 2 Orthophosphate (R00425, EC 3.5.4.25). Catalysed by 3,4-dihydroxy 2-butanone 4-phosphate synthase / GTP cyclohydrolase II: Cvib_1382.
- GTP => (8S)-3',8-Cyclo-7,8-dihydroguanosine 5'-triphosphate. GTP + S-Adenosyl-L-methionine + Reduced acceptor <=> (8S)-3',8-Cyclo-7,8-dihydroguanosine 5'-triphosphate + 5'-Deoxyadenosine + L-Methionine + Acceptor (R09394, EC 4.1.99.22). Catalysed by GTP 3',8-cyclase: Cvib_1355.
- (8S)-3',8-Cyclo-7,8-dihydroguanosine 5'-triphosphate => Precursor Z. (8S)-3',8-Cyclo-7,8-dihydroguanosine 5'-triphosphate + H2O <=> Precursor Z + Diphosphate (R11372, EC 4.6.1.17). Catalysed by cyclic pyranopterin monophosphate synthase: Cvib_0215.
- Adenylated molybdopterin => Molybdoenzyme molybdenum cofactor. Adenylated molybdopterin + Molybdate <=> Molybdoenzyme molybdenum cofactor + AMP + H2O (R09735, EC 2.10.1.1). Catalysed by molybdopterin molybdotransferase: Cvib_0216.
- 7,8-Dihydroneopterin => 7,8-Dihydroxanthopterin. 7,8-Dihydroneopterin + Oxygen <=> 7,8-Dihydroxanthopterin + Formate + Glycolaldehyde (R11037, EC 1.13.11.81). Catalysed by 7,8-dihydroneopterin aldolase/epimerase/oxygenase: Cvib_0334.
- 7,8-Dihydroneopterin <=> 7,8-Dihydromonapterin (R11073, EC 5.1.99.8). Catalysed by 7,8-dihydroneopterin aldolase/epimerase/oxygenase: Cvib_0334.
- 4-(beta-D-Ribofuranosyl)aniline 5'-phosphate + 6-Hydroxymethyl-7,8-dihydropterin diphosphate => N-[(7,8-Dihydropterin-6-yl)methyl]-4-(beta-D-ribofuranosyl)aniline 5'-phosphate. 6-Hydroxymethyl-7,8-dihydropterin diphosphate + 4-(beta-D-Ribofuranosyl)aniline 5'-phosphate <=> N-[(7,8-Dihydropterin-6-yl)methyl]-4-(beta-D-ribofuranosyl)aniline 5'-phosphate + Diphosphate (R10339, EC 2.5.1.105). Catalysed by 7,8-dihydropterin-6-yl-methyl-4-(beta-D-ribofuranosyl)aminobenzene 5'-phosphate synthase: Cvib_1583.
- Tetrahydrofolate <=> THF-L-glutamate. ATP + Tetrahydrofolate + L-Glutamate <=> ADP + Orthophosphate + THF-L-glutamate (R00942, EC 6.3.2.17). Catalysed by dihydrofolate synthase / folylpolyglutamate synthase: Cvib_1538.
- 7,8-Dihydrobiopterin => Tetrahydrobiopterin. Tetrahydrobiopterin + NADP+ <=> 7,8-Dihydrobiopterin + NADPH + H+ (R11765, EC 1.5.1.33). Catalysed by pteridine reductase: Cvib_1495.
- Chorismate => 4-Amino-4-deoxychorismate. Chorismate + L-Glutamine <=> 4-Amino-4-deoxychorismate + L-Glutamate (R01716, EC 2.6.1.85). Catalysed by para-aminobenzoate synthetase / 4-amino-4-deoxychorismate lyase: Cvib_1468.
- 4-Amino-4-deoxychorismate => 4-Aminobenzoate. 4-Amino-4-deoxychorismate <=> 4-Aminobenzoate + Pyruvate (R05553, EC 4.1.3.38). Catalysed by para-aminobenzoate synthetase / 4-amino-4-deoxychorismate lyase: Cvib_1468.
- Biopterin => Tetrahydrobiopterin. Tetrahydrobiopterin + 2 NADP+ <=> Biopterin + 2 NADPH + 2 H+ (R01812, EC 1.5.1.33). Catalysed by pteridine reductase: Cvib_1495.
- Biopterin => 7,8-Dihydrobiopterin. 7,8-Dihydrobiopterin + NADP+ <=> Biopterin + NADPH + H+ (R12644, EC 1.5.1.33). Catalysed by pteridine reductase: Cvib_1495.
- THF-polyglutamate <=> THF-polyglutamate. ATP + THF-polyglutamate(n) + L-Glutamate <=> ADP + Orthophosphate + THF-polyglutamate(n+1) (R04241, EC 6.3.2.17). Catalysed by dihydrofolate synthase / folylpolyglutamate synthase: Cvib_1538.

## Compounds on the reference map, across all species
GTP; Tetrahydrofolate; 5-Phospho-alpha-D-ribose 1-diphosphate; 4-Hydroxybenzoate; Chorismate; Glycolaldehyde; Dihydrobiopterin; Tetrahydrobiopterin; Dihydrofolate; Folate; 4-Aminobenzoate; Sepiapterin; Dihydropteroate; 5,6,7,8-Tetrahydromethanopterin; 6-(Hydroxymethyl)-7,8-dihydropterin; 2,5-Diamino-6-(5-phospho-D-ribosylamino)pyrimidin-4(3H)-one; Pyrimidodiazepine; 7,8-Dihydrobiopterin; THF-polyglutamate; 6-Pyruvoyltetrahydropterin; 6-Lactoyl-5,6,7,8-tetrahydropterin; 6-Hydroxymethyl-7,8-dihydropterin diphosphate; 7,8-Dihydroneopterin; 7,8-Dihydroneopterin 3'-triphosphate; Formamidopyrimidine nucleoside triphosphate; 2,5-Diaminopyrimidine nucleoside triphosphate; Molybdopterin; Dihydroneopterin phosphate; Neopterin; 7,8-Dihydromethanopterin; 2,5-Diamino-6-(5'-triphosphoryl-3',4'-trihydroxy-2'-oxopentyl)-amino-4-oxopyrimidine; Biopterin; THF-L-glutamate; 4-Amino-4-deoxychorismate; 4a-Hydroxytetrahydrobiopterin; 7-Cyano-7-carbaguanine; 7-Aminomethyl-7-carbaguanine; Molybdoenzyme molybdenum cofactor; Precursor Z; Tetrahydrosarcinapterin; Adenylated molybdopterin; Guanylyl molybdenum cofactor; 6-Carboxy-5,6,7,8-tetrahydropterin; 7-Carboxy-7-carbaguanine; L-threo-Tetrahydrobiopterin; 4-(beta-D-Ribofuranosyl)aniline 5'-phosphate; N-[(7,8-Dihydropterin-6-yl)methyl]-4-(beta-D-ribofuranosyl)aniline 5'-phosphate; 7,8-Dihydroneopterin 2'-phosphate; 7,8-Dihydroneopterin 2',3'-cyclic phosphate; 5,6,7,8-Tetrahydromonapterin; 7,8-Dihydromonapterin; 7,8-Dihydroxanthopterin; 7,8-Dihydromonapterin 3'-triphosphate; 4-(beta-D-Ribofuranosyl)phenol 5'-phosphate; (8S)-3',8-Cyclo-7,8-dihydroguanosine 5'-triphosphate; Cytidylyl molybdenum cofactor; Thio-molybdenum cofactor; 6-(1'-Hydroxy-2'-oxopropyl)-tetrahydropterin

Name of this pathway: Folate biosynthesis - Chlorobium phaeovibrioides
KEGG pathway pvi00790
Class: Metabolism > Metabolism of cofactors and vitamins

## Modules complete in this genome
- L-threo-Tetrahydrobiopterin biosynthesis, GTP => L-threo-BH4 (M00843)
- PreQ1 biosynthesis, GTP => 7-Aminomethyl-7-deazaguanine (M00988)

## Related pathways
- Purine metabolism; Phenylalanine, tyrosine and tryptophan biosynthesis; One carbon pool by folate; Methane metabolism
